A KEGG organism pathway
Organism: Chromohalobacter canadensis (Prokaryotes > Bacteria > other Gammaproteobacteria > Chromohalobacter)
Genes are placed on KEGG's reference pathway by orthology. The organism may not use every step.
Only part of this genome's gene assignments is listed here.

## Reaction sequence 1
Step 1: alpha-D-Glucose => alpha-D-Glucose 6-phosphate. ATP + alpha-D-Glucose <=> ADP + alpha-D-Glucose 6-phosphate (R01786, EC 2.7.1.2). Catalysed by glucokinase: glk (SR908_12170).
Step 2: alpha-D-Glucose 6-phosphate <=> D-Fructose 6-phosphate (R13199, EC 5.3.1.9). Catalysed by glucose-6-phosphate isomerase: pgi (SR908_03400), pgi (SR908_12155).
Step 3: D-Fructose 6-phosphate => D-Fructose 1,6-bisphosphate. ATP + D-Fructose 6-phosphate <=> ADP + D-Fructose 1,6-bisphosphate (R00756, EC 2.7.1.11). Catalysed by ATP-dependent phosphofructokinase / diphosphate-dependent phosphofructokinase: SR908_15045.
Step 4: D-Fructose 1,6-bisphosphate <=> Glycerone phosphate + D-Glyceraldehyde 3-phosphate (R01068, EC 4.1.2.13). Catalysed by fructose-bisphosphate aldolase, class II: fba (SR908_06470); fructose-bisphosphate aldolase, class I: SR908_06335, SR908_06445.
Step 5: Glycerone phosphate <=> D-Glyceraldehyde 3-phosphate. D-Glyceraldehyde 3-phosphate <=> Glycerone phosphate (R01015, EC 5.3.1.1). Catalysed by triosephosphate isomerase (TIM): SR908_06400, tpiA (SR908_09045).
Step 6: D-Glyceraldehyde 3-phosphate <=> 3-Phospho-D-glyceroyl phosphate. D-Glyceraldehyde 3-phosphate + Orthophosphate + NAD+ <=> 3-Phospho-D-glyceroyl phosphate + NADH + H+ (R01061, EC 1.2.1.12). Catalysed by glyceraldehyde 3-phosphate dehydrogenase (phosphorylating): gap (SR908_12180), SR908_15210.
Step 7: 3-Phospho-D-glyceroyl phosphate <=> 3-Phospho-D-glycerate. ATP + 3-Phospho-D-glycerate <=> ADP + 3-Phospho-D-glyceroyl phosphate (R01512, EC 2.7.2.3). Catalysed by phosphoglycerate kinase: SR908_06465.
Step 8: 3-Phospho-D-glycerate <=> 2-Phospho-D-glycerate. 2-Phospho-D-glycerate <=> 3-Phospho-D-glycerate (R01518, EC 5.4.2.12). Catalysed by 2,3-bisphosphoglycerate-independent phosphoglycerate mutase: gpmI (SR908_07740).
Step 9: 2-Phospho-D-glycerate <=> Phosphoenolpyruvate. 2-Phospho-D-glycerate <=> Phosphoenolpyruvate + H2O (R00658, EC 4.2.1.11). Catalysed by enolase 1/2/3: eno (SR908_10615).
Step 10: Phosphoenolpyruvate => Pyruvate. ATP + Pyruvate <=> ADP + Phosphoenolpyruvate (R00200, EC 2.7.1.40). Catalysed by pyruvate kinase: pyk (SR908_15165).

## Reaction sequence 2
Step 1: Pyruvate + Thiamin diphosphate => 2-(alpha-Hydroxyethyl)thiamine diphosphate. Pyruvate + Thiamin diphosphate <=> 2-(alpha-Hydroxyethyl)thiamine diphosphate + CO2 (R00014, EC 1.2.4.1). Catalysed by pyruvate dehydrogenase E1 component: aceE (SR908_11735).
Step 2: 2-(alpha-Hydroxyethyl)thiamine diphosphate + Enzyme N6-(lipoyl)lysine <=> [Dihydrolipoyllysine-residue acetyltransferase] S-acetyldihydrolipoyllysine + Thiamin diphosphate (R03270, EC 1.2.4.1). Catalysed by pyruvate dehydrogenase E1 component: aceE.
Step 3: [Dihydrolipoyllysine-residue acetyltransferase] S-acetyldihydrolipoyllysine <=> Acetyl-CoA + Enzyme N6-(dihydrolipoyl)lysine. Acetyl-CoA + Enzyme N6-(dihydrolipoyl)lysine <=> CoA + [Dihydrolipoyllysine-residue acetyltransferase] S-acetyldihydrolipoyllysine (R02569, EC 2.3.1.12). Catalysed by pyruvate dehydrogenase E2 component (dihydrolipoyllysine-residue acetyltransferase): aceF (SR908_11740).
* Alternative to steps 1-3: Pyruvate => Acetyl-CoA. Pyruvate + CoA + NAD+ <=> Acetyl-CoA + CO2 + NADH + H+ (R00209, EC 1.2.1.104). Catalysed by pyruvate dehydrogenase E1 component: aceE; dihydrolipoyl dehydrogenase: lpdA (SR908_13760); pyruvate dehydrogenase E2 component (dihydrolipoyllysine-residue acetyltransferase): aceF.
Step 4: Enzyme N6-(dihydrolipoyl)lysine <=> Enzyme N6-(lipoyl)lysine. Enzyme N6-(dihydrolipoyl)lysine + NAD+ <=> Enzyme N6-(lipoyl)lysine + NADH + H+ (R07618, EC 1.8.1.4). Catalysed by dihydrolipoyl dehydrogenase: lpdA.

## Further reactions
* Oxaloacetate => Phosphoenolpyruvate. ATP + Oxaloacetate <=> ADP + Phosphoenolpyruvate + CO2 (R00341, EC 4.1.1.49). Catalysed by phosphoenolpyruvate carboxykinase (ATP): SR908_03915.
* alpha-D-Glucose <=> beta-D-Glucose (R01602, EC 5.1.3.3). Catalysed by aldose 1-epimerase: SR908_11370.
* beta-D-Glucose => beta-D-Glucose 6-phosphate. ATP + beta-D-Glucose <=> ADP + beta-D-Glucose 6-phosphate (R01600, EC 2.7.1.2). Catalysed by glucokinase: glk.
* alpha-D-Glucose 6-phosphate <=> beta-D-Glucose 6-phosphate (R02739, EC 5.1.3.15, 5.3.1.9). Catalysed by glucose-6-phosphate 1-epimerase: SR908_12165; glucose-6-phosphate isomerase: pgi.
* alpha-D-Glucose 6-phosphate <=> beta-D-Fructose 6-phosphate (R02740, EC 5.3.1.9). Catalysed by glucose-6-phosphate isomerase: pgi.
* D-Fructose 6-phosphate <=> D-Fructose 1,6-bisphosphate. Diphosphate + D-Fructose 6-phosphate <=> Orthophosphate + D-Fructose 1,6-bisphosphate (R00764, EC 2.7.1.90). Catalysed by ATP-dependent phosphofructokinase / diphosphate-dependent phosphofructokinase: SR908_15045.
* Pyruvate <=> Phosphoenolpyruvate. ATP + Pyruvate + H2O <=> AMP + Phosphoenolpyruvate + Orthophosphate (R00199, EC 2.7.9.2). Catalysed by pyruvate, water dikinase: ppsA (SR908_01245).
* Acetate => Acetyl-CoA. ATP + Acetate + CoA <=> AMP + Diphosphate + Acetyl-CoA (R00235, EC 6.2.1.1). Catalysed by acetyl-CoA synthetase: acs (SR908_11785).
* Acetaldehyde <=> Acetate. Acetaldehyde + NAD+ + H2O <=> Acetate + NADH + H+ (R00710, EC 1.2.1.3). Catalysed by aldehyde dehydrogenase (NAD+): SR908_16015.
* Acetaldehyde <=> Acetate. Acetaldehyde + NADP+ + H2O <=> Acetate + NADPH + H+ (R00711, EC 1.2.1.-). Catalysed by aldehyde dehydrogenase: SR908_05565.
* Ethanol <=> Acetaldehyde. Ethanol + NADP+ <=> Acetaldehyde + NADPH + H+ (R00746, EC 1.1.1.2). Catalysed by alcohol dehydrogenase (NADP+): SR908_11610.
* Ethanol <=> Acetaldehyde. Ethanol + NAD+ <=> Acetaldehyde + NADH + H+ (R00754, EC 1.1.1.1). Catalysed by S-(hydroxymethyl)glutathione dehydrogenase / alcohol dehydrogenase: SR908_12420; alcohol dehydrogenase, propanol-preferring: adhP (SR908_05560).
* D-Glucose 1-phosphate => alpha-D-Glucose. D-Glucose 1-phosphate + H2O <=> alpha-D-Glucose + Orthophosphate (R00947, EC 3.1.3.10). Catalysed by glucose-1-phosphatase: SR908_06225.
* D-Glucose 1-phosphate <=> alpha-D-Glucose 6-phosphate (R00959, EC 5.4.2.2). Catalysed by phosphoglucomutase: SR908_15865; phosphomannomutase / phosphoglucomutase: SR908_05880.

The pathway described above: Glycolysis / Gluconeogenesis - Chromohalobacter canadensis
KEGG pathway ccag00010
Class: Metabolism > Carbohydrate metabolism

## Modules complete in this genome
* Glycolysis, core module involving three-carbon compounds (M00002)
* Glycolysis (Embden-Meyerhof pathway), glucose => pyruvate (M00001)
* Pyruvate oxidation, pyruvate => acetyl-CoA (M00307)
